Nucleotide metabolism in Homo sapiens (part 3 of 3)
Subsystem of ecHumanGEM_batch (ecModels, model), a genome-scale metabolic model of Homo sapiens. It holds 564 reactions and 160 genes.

377. (No3)
   3.23e-07 prot_O75355 [cytosol] + pmet_HMR_8474 [extracellular] => AMP [extracellular] + 2 H+ [extracellular] + 2 Pi [extracellular]
   Genes: ENTPD3

378. (No4)
   0.0011574 prot_Q8WVQ1 [cytosol] + pmet_HMR_8474 [extracellular] => AMP [extracellular] + 2 H+ [extracellular] + 2 Pi [extracellular]
   Genes: CANT1

379. (No5)
   0.0011574 prot_O75356 [cytosol] + pmet_HMR_8474 [extracellular] => AMP [extracellular] + 2 H+ [extracellular] + 2 Pi [extracellular]
   Genes: ENTPD5

380. (No6)
   3.23e-07 prot_Q5MY95 [cytosol] + pmet_HMR_8474 [extracellular] => AMP [extracellular] + 2 H+ [extracellular] + 2 Pi [extracellular]
   Genes: ENTPD8

381. (No7)
   0.0011574 prot_Q9Y227 [cytosol] + pmet_HMR_8474 [extracellular] => AMP [extracellular] + 2 H+ [extracellular] + 2 Pi [extracellular]
   Genes: ENTPD4

382. (No8)
   0.0011574 prot_O75354 [cytosol] + pmet_HMR_8474 [extracellular] => AMP [extracellular] + 2 H+ [extracellular] + 2 Pi [extracellular]
   Genes: ENTPD6

383. (arm)
   H+ + NADPH + oxidized thioredoxin => pmet_HMR_8482  (mitochondria)
   Genes: TXNRD2 or TXNRD3 or TXNRD1

384. (No1)
   5.9647e-06 prot_Q9NNW7 [cytosol] + pmet_HMR_8482 [mitochondria] => NADP+ [mitochondria] + thioredoxin [mitochondria]
   Genes: TXNRD2

385. (No2)
   5.9647e-06 prot_Q86VQ6 [cytosol] + pmet_HMR_8482 [mitochondria] => NADP+ [mitochondria] + thioredoxin [mitochondria]
   Genes: TXNRD3

386. (No3)
   5.9647e-06 prot_Q16881 [cytosol] + pmet_HMR_8482 [mitochondria] => NADP+ [mitochondria] + thioredoxin [mitochondria]
   Genes: TXNRD1

387. (arm)
   H2O + UDP => pmet_HMR_8485  (Golgi apparatus)
   Genes: CANT1 or ENTPD4 or ENTPD6

388. (No1)
   3.4336e-06 prot_Q8WVQ1 [cytosol] + pmet_HMR_8485 [Golgi apparatus] => H+ [Golgi apparatus] + Pi [Golgi apparatus] + UMP [Golgi apparatus]
   Genes: CANT1

389. (No2)
   3.4336e-06 prot_Q9Y227 [cytosol] + pmet_HMR_8485 [Golgi apparatus] => H+ [Golgi apparatus] + Pi [Golgi apparatus] + UMP [Golgi apparatus]
   Genes: ENTPD4

390. (No3)
   3.4336e-06 prot_O75354 [cytosol] + pmet_HMR_8485 [Golgi apparatus] => H+ [Golgi apparatus] + Pi [Golgi apparatus] + UMP [Golgi apparatus]
   Genes: ENTPD6

391. (arm)
   H2O + UMP => pmet_HMR_8487  (extracellular)
   Genes: NT5C3A or NT5E

392. (No1)
   9.6117e-07 prot_Q9H0P0 [cytosol] + pmet_HMR_8487 [extracellular] => Pi [extracellular] + uridine [extracellular]
   Genes: NT5C3A

393. (No2)
   9.6117e-07 prot_P21589 [cytosol] + pmet_HMR_8487 [extracellular] => Pi [extracellular] + uridine [extracellular]
   Genes: NT5E

394. (No1)
   H2O + XTP + 1.1574e-06 prot_Q9BY32 => H+ + PPi + xanthosine-5-phosphate  (cytosol)
   Genes: ITPA

395. (No1)
   H2O + ITP + 0.0054466 prot_Q9BY32 => H+ + IMP + PPi  (cytosol)
   Genes: ITPA

396. (No1)
   dCMP [lysosome] + H2O [lysosome] + 1.1574e-06 prot_P11117 [cytosol] => deoxycytidine [lysosome] + Pi [lysosome]
   Genes: ACP2

397. (No1)
   dAMP [lysosome] + H2O [lysosome] + 1.1574e-06 prot_P11117 [cytosol] => deoxyadenosine [lysosome] + Pi [lysosome]
   Genes: ACP2

398. (No1)
   dGMP [lysosome] + H2O [lysosome] + 1.1574e-06 prot_P11117 [cytosol] => deoxyguanosine [lysosome] + Pi [lysosome]
   Genes: ACP2

399. ADPribose Diphosphatase, Mitochondrial (No1)
   H2O [mitochondria] + ADP-ribose [mitochondria] + 7.9365e-06 prot_Q9BW91 [cytosol] => AMP [mitochondria] + 2 H+ [mitochondria] + ribose-5-phosphate [mitochondria]
   Genes: NUDT9

400. (reversible) (No1)
   CMP + GTP + 2.1368e-06 prot_P30085 => CDP + GDP  (cytosol)
   Genes: CMPK1

401. (reversible) (No1)
   ATP + CMP + 3.1584e-07 prot_P30085 => ADP + CDP  (cytosol)
   Genes: CMPK1

402. (reversible) (No1)
   ATP [mitochondria] + CMP [mitochondria] + 3.1584e-07 prot_Q5EBM0 [cytosol] => ADP [mitochondria] + CDP [mitochondria]
   Genes: CMPK2

403. (No1)
   ADP [mitochondria] + CDP [mitochondria] + 1.4775e-06 prot_Q5EBM0 [cytosol] => ATP [mitochondria] + CMP [mitochondria]
   Genes: CMPK2

404. (reversible) (No1)
   AMP + GTP + 3.2978e-07 prot_Q9Y6K8 => ADP + GDP  (cytosol)
   Genes: AK5

405. (reversible) (No1)
   AMP [mitochondria] + GTP [mitochondria] + 3.2978e-07 prot_Q9UIJ7 [cytosol] => ADP [mitochondria] + GDP [mitochondria]
   Genes: AK3

406. (reversible) (arm)
   ATP + GDP => pmet_HMR_7882_REV  (nucleus)
   Genes: NME1-NME2 or NME1 or NME2

407. (reversible) (No1)
   3.1584e-07 prot_P15531 [cytosol] + pmet_HMR_7882_REV [nucleus] => ADP [nucleus] + GTP [nucleus]
   Genes: NME1

408. (reversible) (No2)
   3.1584e-07 prot_P22392 [cytosol] + pmet_HMR_7882_REV [nucleus] => ADP [nucleus] + GTP [nucleus]
   Genes: NME2

409. (reversible) (arm)
   ATP + UDP => pmet_HMR_7883_REV  (mitochondria)
   Genes: NME1-NME2 or NME3 or NME4 or NME5 or NME7 or AK9 or NME6 or NME1 or NME2

410. (reversible) (No1)
   3.1584e-07 prot_Q13232 [cytosol] + pmet_HMR_7883_REV [mitochondria] => ADP [mitochondria] + UTP [mitochondria]
   Genes: NME3

411. (arm)
   ADP + UTP => pmet_HMR_7883  (mitochondria)
   Genes: NME1-NME2 or NME3 or NME4 or NME5 or NME7 or AK9 or NME6 or NME1 or NME2

412. (No1)
   3.5476e-07 prot_Q13232 [cytosol] + pmet_HMR_7883 [mitochondria] => ATP [mitochondria] + UDP [mitochondria]
   Genes: NME3

413. (No2)
   3.5476e-07 prot_O00746 [cytosol] + pmet_HMR_7883 [mitochondria] => ATP [mitochondria] + UDP [mitochondria]
   Genes: NME4

414. (No3)
   5.5556e-07 prot_P56597 [cytosol] + pmet_HMR_7883 [mitochondria] => ATP [mitochondria] + UDP [mitochondria]
   Genes: NME5

415. (No4)
   3.5476e-07 prot_Q9Y5B8 [cytosol] + pmet_HMR_7883 [mitochondria] => ATP [mitochondria] + UDP [mitochondria]
   Genes: NME7

416. (No5)
   5.5556e-07 prot_Q5TCS8 [cytosol] + pmet_HMR_7883 [mitochondria] => ATP [mitochondria] + UDP [mitochondria]
   Genes: AK9

417. (No6)
   3.5476e-07 prot_O75414 [cytosol] + pmet_HMR_7883 [mitochondria] => ATP [mitochondria] + UDP [mitochondria]
   Genes: NME6

418. (No7)
   3.5476e-07 prot_P15531 [cytosol] + pmet_HMR_7883 [mitochondria] => ATP [mitochondria] + UDP [mitochondria]
   Genes: NME1

419. (No8)
   1.055e-07 prot_P22392 [cytosol] + pmet_HMR_7883 [mitochondria] => ATP [mitochondria] + UDP [mitochondria]
   Genes: NME2

420. (reversible) (No2)
   3.1584e-07 prot_O00746 [cytosol] + pmet_HMR_7883_REV [mitochondria] => ADP [mitochondria] + UTP [mitochondria]
   Genes: NME4

421. (reversible) (No3)
   5.5556e-07 prot_P56597 [cytosol] + pmet_HMR_7883_REV [mitochondria] => ADP [mitochondria] + UTP [mitochondria]
   Genes: NME5

422. (reversible) (No4)
   3.1584e-07 prot_Q9Y5B8 [cytosol] + pmet_HMR_7883_REV [mitochondria] => ADP [mitochondria] + UTP [mitochondria]
   Genes: NME7

423. (reversible) (No5)
   5.5556e-07 prot_Q5TCS8 [cytosol] + pmet_HMR_7883_REV [mitochondria] => ADP [mitochondria] + UTP [mitochondria]
   Genes: AK9

424. (reversible) (No6)
   3.1584e-07 prot_O75414 [cytosol] + pmet_HMR_7883_REV [mitochondria] => ADP [mitochondria] + UTP [mitochondria]
   Genes: NME6

425. (reversible) (No7)
   3.1584e-07 prot_P15531 [cytosol] + pmet_HMR_7883_REV [mitochondria] => ADP [mitochondria] + UTP [mitochondria]
   Genes: NME1

426. (reversible) (No8)
   3.1584e-07 prot_P22392 [cytosol] + pmet_HMR_7883_REV [mitochondria] => ADP [mitochondria] + UTP [mitochondria]
   Genes: NME2

427. (reversible) (arm)
   ATP + UDP => pmet_HMR_7884_REV  (nucleus)
   Genes: NME1-NME2 or NME1 or NME2

428. (reversible) (No1)
   3.1584e-07 prot_P15531 [cytosol] + pmet_HMR_7884_REV [nucleus] => ADP [nucleus] + UTP [nucleus]
   Genes: NME1

429. (reversible) (No2)
   3.1584e-07 prot_P22392 [cytosol] + pmet_HMR_7884_REV [nucleus] => ADP [nucleus] + UTP [nucleus]
   Genes: NME2

430. (reversible) (No1)
   ATP [nucleus] + CMP [nucleus] + 3.1584e-07 prot_P30085 [cytosol] => ADP [nucleus] + CDP [nucleus]
   Genes: CMPK1

431. (reversible) (No1)
   CMP [nucleus] + GTP [nucleus] + 2.1368e-06 prot_P30085 [cytosol] => CDP [nucleus] + GDP [nucleus]
   Genes: CMPK1

432. HMR_4344, EC 1.3.1.1
   5,6-Dihydrouracil + NAD+ => H+ + NADH + uracil  (cytosol)

433. (reversible), EC 1.3.1.1
   H+ + NADH + uracil => 5,6-Dihydrouracil + NAD+  (cytosol)

434. (arm)
   2-deoxy-D-ribose-1-phosphate + uracil => pmet_HMR_4680  (cytosol)
   Genes: UPP2 or UPP1

435. (No1)
   2.5253e-06 prot_O95045 + pmet_HMR_4680 => deoxyuridine + Pi  (cytosol)
   Genes: UPP2

436. (No1)
   ATP + deoxyuridine + 9.8503e-07 prot_P04183 => ADP + dUMP + H+  (cytosol)
   Genes: TK1

437. (reversible) (arm)
   deoxyuridine + Pi => pmet_HMR_4680_REV  (cytosol)
   Genes: UPP2 or UPP1

438. (reversible) (No1)
   2.5253e-06 prot_O95045 + pmet_HMR_4680_REV => 2-deoxy-D-ribose-1-phosphate + uracil  (cytosol)
   Genes: UPP2

439. (reversible) (No2)
   2.5253e-06 prot_Q16831 + pmet_HMR_4680_REV => 2-deoxy-D-ribose-1-phosphate + uracil  (cytosol)
   Genes: UPP1

440. (No2)
   2.5253e-06 prot_Q16831 + pmet_HMR_4680 => deoxyuridine + Pi  (cytosol)
   Genes: UPP1

441. (No1)
   ATP [mitochondria] + dUMP [mitochondria] + 5.787e-05 prot_P23919 [cytosol] => ADP [mitochondria] + dUDP [mitochondria]
   Genes: DTYMK

442. (No1)
   ATP [mitochondria] + deoxyuridine [mitochondria] + 9.8503e-07 prot_O00142 [cytosol] => ADP [mitochondria] + dUMP [mitochondria] + H+ [mitochondria]
   Genes: TK2

443. (arm)
   dUMP + H2O => pmet_HMR_6626  (mitochondria)
   Genes: NT5C or NT5M

444. (No1)
   2.8607e-07 prot_Q8TCD5 [cytosol] + pmet_HMR_6626 [mitochondria] => deoxyuridine [mitochondria] + Pi [mitochondria]
   Genes: NT5C

445. (No2)
   2.8607e-07 prot_Q9NPB1 [cytosol] + pmet_HMR_6626 [mitochondria] => deoxyuridine [mitochondria] + Pi [mitochondria]
   Genes: NT5M

446. (arm)
   ADP + dITP => pmet_HMR_7878  (cytosol)
   Genes: NME1-NME2 or NME3 or NME4 or NME5 or NME7 or NME6 or NME1 or NME2

447. (No1)
   3.5476e-07 prot_Q13232 + pmet_HMR_7878 => ATP + dIDP  (cytosol)
   Genes: NME3

448. (reversible) (arm)
   ATP + dIDP => pmet_HMR_7878_REV  (cytosol)
   Genes: NME1-NME2 or NME3 or NME4 or NME5 or NME7 or NME6 or NME1 or NME2

449. (reversible) (No1)
   3.1584e-07 prot_Q13232 + pmet_HMR_7878_REV => ADP + dITP  (cytosol)
   Genes: NME3

450. (No1)
   dITP + H2O + 0.0052411 prot_Q9BY32 => dIMP + H+ + PPi  (cytosol)
   Genes: ITPA

451. (No1)
   dIMP + H2O + 2.8607e-07 prot_Q8TCD5 => deoxyinosine + Pi  (cytosol)
   Genes: NT5C

452. (reversible) (No2)
   3.1584e-07 prot_O00746 + pmet_HMR_7878_REV => ADP + dITP  (cytosol)
   Genes: NME4

453. (reversible) (No3)
   3.1584e-07 prot_P56597 + pmet_HMR_7878_REV => ADP + dITP  (cytosol)
   Genes: NME5

454. (reversible) (No4)
   3.1584e-07 prot_Q9Y5B8 + pmet_HMR_7878_REV => ADP + dITP  (cytosol)
   Genes: NME7

455. (reversible) (No5)
   3.1584e-07 prot_O75414 + pmet_HMR_7878_REV => ADP + dITP  (cytosol)
   Genes: NME6

456. (reversible) (No6)
   3.1584e-07 prot_P15531 + pmet_HMR_7878_REV => ADP + dITP  (cytosol)
   Genes: NME1

457. (reversible) (No7)
   3.1584e-07 prot_P22392 + pmet_HMR_7878_REV => ADP + dITP  (cytosol)
   Genes: NME2

458. (No2)
   3.5476e-07 prot_O00746 + pmet_HMR_7878 => ATP + dIDP  (cytosol)
   Genes: NME4

459. (No3)
   1.055e-07 prot_P56597 + pmet_HMR_7878 => ATP + dIDP  (cytosol)
   Genes: NME5

460. (No4)
   3.5476e-07 prot_Q9Y5B8 + pmet_HMR_7878 => ATP + dIDP  (cytosol)
   Genes: NME7

461. (No5)
   3.5476e-07 prot_O75414 + pmet_HMR_7878 => ATP + dIDP  (cytosol)
   Genes: NME6

462. (No6)
   3.5476e-07 prot_P15531 + pmet_HMR_7878 => ATP + dIDP  (cytosol)
   Genes: NME1

463. (No7)
   1.055e-07 prot_P22392 + pmet_HMR_7878 => ATP + dIDP  (cytosol)
   Genes: NME2

464. (arm)
   ADP + dITP => pmet_HMR_7881  (nucleus)
   Genes: NME1-NME2 or NME1 or NME2

465. (No1)
   3.5476e-07 prot_P15531 [cytosol] + pmet_HMR_7881 [nucleus] => ATP [nucleus] + dIDP [nucleus]
   Genes: NME1

466. (reversible) (arm)
   ATP + dIDP => pmet_HMR_7881_REV  (nucleus)
   Genes: NME1-NME2 or NME1 or NME2

467. (reversible) (No1)
   3.1584e-07 prot_P15531 [cytosol] + pmet_HMR_7881_REV [nucleus] => ADP [nucleus] + dITP [nucleus]
   Genes: NME1

468. (reversible) (No2)
   3.1584e-07 prot_P22392 [cytosol] + pmet_HMR_7881_REV [nucleus] => ADP [nucleus] + dITP [nucleus]
   Genes: NME2

469. (No2)
   1.055e-07 prot_P22392 [cytosol] + pmet_HMR_7881 [nucleus] => ATP [nucleus] + dIDP [nucleus]
   Genes: NME2

470. (arm)
   ADP + dTTP => pmet_HMR_7886  (mitochondria)
   Genes: NME1-NME2 or NME3 or NME4 or NME5 or NME7 or AK9 or NME6 or NME1 or NME2

471. (No1)
   3.5476e-07 prot_Q13232 [cytosol] + pmet_HMR_7886 [mitochondria] => ATP [mitochondria] + dTDP [mitochondria]
   Genes: NME3

472. (reversible) (arm)
   ATP + dTDP => pmet_HMR_7886_REV  (mitochondria)
   Genes: NME1-NME2 or NME3 or NME4 or NME5 or NME7 or AK9 or NME6 or NME1 or NME2

473. (reversible) (No1)
   3.1584e-07 prot_Q13232 [cytosol] + pmet_HMR_7886_REV [mitochondria] => ADP [mitochondria] + dTTP [mitochondria]
   Genes: NME3

474. (reversible) (No2)
   3.1584e-07 prot_O00746 [cytosol] + pmet_HMR_7886_REV [mitochondria] => ADP [mitochondria] + dTTP [mitochondria]
   Genes: NME4

475. (reversible) (No3)
   5.5556e-07 prot_P56597 [cytosol] + pmet_HMR_7886_REV [mitochondria] => ADP [mitochondria] + dTTP [mitochondria]
   Genes: NME5

476. (reversible) (No4)
   3.1584e-07 prot_Q9Y5B8 [cytosol] + pmet_HMR_7886_REV [mitochondria] => ADP [mitochondria] + dTTP [mitochondria]
   Genes: NME7

477. (reversible) (No5)
   5.5556e-07 prot_Q5TCS8 [cytosol] + pmet_HMR_7886_REV [mitochondria] => ADP [mitochondria] + dTTP [mitochondria]
   Genes: AK9

478. (reversible) (No6)
   3.1584e-07 prot_O75414 [cytosol] + pmet_HMR_7886_REV [mitochondria] => ADP [mitochondria] + dTTP [mitochondria]
   Genes: NME6

479. (reversible) (No7)
   3.1584e-07 prot_P15531 [cytosol] + pmet_HMR_7886_REV [mitochondria] => ADP [mitochondria] + dTTP [mitochondria]
   Genes: NME1

480. (reversible) (No8)
   3.1584e-07 prot_P22392 [cytosol] + pmet_HMR_7886_REV [mitochondria] => ADP [mitochondria] + dTTP [mitochondria]
   Genes: NME2

481. (No2)
   3.5476e-07 prot_O00746 [cytosol] + pmet_HMR_7886 [mitochondria] => ATP [mitochondria] + dTDP [mitochondria]
   Genes: NME4

482. (No3)
   5.5556e-07 prot_P56597 [cytosol] + pmet_HMR_7886 [mitochondria] => ATP [mitochondria] + dTDP [mitochondria]
   Genes: NME5

483. (No4)
   3.5476e-07 prot_Q9Y5B8 [cytosol] + pmet_HMR_7886 [mitochondria] => ATP [mitochondria] + dTDP [mitochondria]
   Genes: NME7

484. (No5)
   5.5556e-07 prot_Q5TCS8 [cytosol] + pmet_HMR_7886 [mitochondria] => ATP [mitochondria] + dTDP [mitochondria]
   Genes: AK9

485. (No6)
   3.5476e-07 prot_O75414 [cytosol] + pmet_HMR_7886 [mitochondria] => ATP [mitochondria] + dTDP [mitochondria]
   Genes: NME6

486. (No7)
   3.5476e-07 prot_P15531 [cytosol] + pmet_HMR_7886 [mitochondria] => ATP [mitochondria] + dTDP [mitochondria]
   Genes: NME1

487. (No8)
   1.055e-07 prot_P22392 [cytosol] + pmet_HMR_7886 [mitochondria] => ATP [mitochondria] + dTDP [mitochondria]
   Genes: NME2

488. (arm)
   ADP + dTTP => pmet_HMR_7887  (nucleus)
   Genes: NME1-NME2 or NME1 or NME2

489. (No1)
   3.5476e-07 prot_P15531 [cytosol] + pmet_HMR_7887 [nucleus] => ATP [nucleus] + dTDP [nucleus]
   Genes: NME1

490. (reversible) (arm)
   ATP + dTDP => pmet_HMR_7887_REV  (nucleus)
   Genes: NME1-NME2 or NME1 or NME2

491. (reversible) (No1)
   3.1584e-07 prot_P15531 [cytosol] + pmet_HMR_7887_REV [nucleus] => ADP [nucleus] + dTTP [nucleus]
   Genes: NME1

492. (reversible) (No2)
   3.1584e-07 prot_P22392 [cytosol] + pmet_HMR_7887_REV [nucleus] => ADP [nucleus] + dTTP [nucleus]
   Genes: NME2

493. (No2)
   1.055e-07 prot_P22392 [cytosol] + pmet_HMR_7887 [nucleus] => ATP [nucleus] + dTDP [nucleus]
   Genes: NME2

494. (arm)
   ADP + dUTP => pmet_HMR_7889  (nucleus)
   Genes: NME1-NME2 or NME1 or NME2

495. (No1)
   3.5476e-07 prot_P15531 [cytosol] + pmet_HMR_7889 [nucleus] => ATP [nucleus] + dUDP [nucleus]
   Genes: NME1

496. (reversible) (arm)
   ATP + dUDP => pmet_HMR_7889_REV  (nucleus)
   Genes: NME1-NME2 or NME1 or NME2

497. (reversible) (No1)
   3.1584e-07 prot_P15531 [cytosol] + pmet_HMR_7889_REV [nucleus] => ADP [nucleus] + dUTP [nucleus]
   Genes: NME1

498. (No1)
   dUTP [nucleus] + H2O [nucleus] + 3.0292e-05 prot_P33316 [cytosol] => dUMP [nucleus] + H+ [nucleus] + PPi [nucleus]
   Genes: DUT

499. (reversible) (No2)
   3.1584e-07 prot_P22392 [cytosol] + pmet_HMR_7889_REV [nucleus] => ADP [nucleus] + dUTP [nucleus]
   Genes: NME2

500. (No2)
   1.055e-07 prot_P22392 [cytosol] + pmet_HMR_7889 [nucleus] => ATP [nucleus] + dUDP [nucleus]
   Genes: NME2

501. (arm)
   ADP + dCTP => pmet_HMR_7890  (mitochondria)
   Genes: NME1-NME2 or NME3 or NME4 or NME5 or NME7 or AK9 or NME6 or NME1 or NME2

502. (No1)
   3.5476e-07 prot_Q13232 [cytosol] + pmet_HMR_7890 [mitochondria] => ATP [mitochondria] + dCDP [mitochondria]
   Genes: NME3

503. (reversible) (arm)
   ATP + dCDP => pmet_HMR_7890_REV  (mitochondria)
   Genes: NME1-NME2 or NME3 or NME4 or NME5 or NME7 or AK9 or NME6 or NME1 or NME2

504. (reversible) (No1)
   3.1584e-07 prot_Q13232 [cytosol] + pmet_HMR_7890_REV [mitochondria] => ADP [mitochondria] + dCTP [mitochondria]
   Genes: NME3

505. (reversible) (No2)
   3.1584e-07 prot_O00746 [cytosol] + pmet_HMR_7890_REV [mitochondria] => ADP [mitochondria] + dCTP [mitochondria]
   Genes: NME4

506. (reversible) (No3)
   5.5556e-07 prot_P56597 [cytosol] + pmet_HMR_7890_REV [mitochondria] => ADP [mitochondria] + dCTP [mitochondria]
   Genes: NME5

507. (reversible) (No4)
   3.1584e-07 prot_Q9Y5B8 [cytosol] + pmet_HMR_7890_REV [mitochondria] => ADP [mitochondria] + dCTP [mitochondria]
   Genes: NME7

508. (reversible) (No5)
   5.5556e-07 prot_Q5TCS8 [cytosol] + pmet_HMR_7890_REV [mitochondria] => ADP [mitochondria] + dCTP [mitochondria]
   Genes: AK9

509. (reversible) (No6)
   3.1584e-07 prot_O75414 [cytosol] + pmet_HMR_7890_REV [mitochondria] => ADP [mitochondria] + dCTP [mitochondria]
   Genes: NME6

510. (reversible) (No7)
   3.1584e-07 prot_P15531 [cytosol] + pmet_HMR_7890_REV [mitochondria] => ADP [mitochondria] + dCTP [mitochondria]
   Genes: NME1

511. (reversible) (No8)
   3.1584e-07 prot_P22392 [cytosol] + pmet_HMR_7890_REV [mitochondria] => ADP [mitochondria] + dCTP [mitochondria]
   Genes: NME2

512. (No2)
   3.5476e-07 prot_O00746 [cytosol] + pmet_HMR_7890 [mitochondria] => ATP [mitochondria] + dCDP [mitochondria]
   Genes: NME4

513. (No3)
   5.5556e-07 prot_P56597 [cytosol] + pmet_HMR_7890 [mitochondria] => ATP [mitochondria] + dCDP [mitochondria]
   Genes: NME5

514. (No4)
   3.5476e-07 prot_Q9Y5B8 [cytosol] + pmet_HMR_7890 [mitochondria] => ATP [mitochondria] + dCDP [mitochondria]
   Genes: NME7

515. (No5)
   5.5556e-07 prot_Q5TCS8 [cytosol] + pmet_HMR_7890 [mitochondria] => ATP [mitochondria] + dCDP [mitochondria]
   Genes: AK9

516. (No6)
   3.5476e-07 prot_O75414 [cytosol] + pmet_HMR_7890 [mitochondria] => ATP [mitochondria] + dCDP [mitochondria]
   Genes: NME6

517. (No7)
   3.5476e-07 prot_P15531 [cytosol] + pmet_HMR_7890 [mitochondria] => ATP [mitochondria] + dCDP [mitochondria]
   Genes: NME1

518. (No8)
   1.055e-07 prot_P22392 [cytosol] + pmet_HMR_7890 [mitochondria] => ATP [mitochondria] + dCDP [mitochondria]
   Genes: NME2

519. (arm)
   ADP + ITP => pmet_HMR_7893  (nucleus)
   Genes: NME1-NME2 or NME1 or NME2

520. (No1)
   3.5476e-07 prot_P15531 [cytosol] + pmet_HMR_7893 [nucleus] => ATP [nucleus] + IDP [nucleus]
   Genes: NME1

521. (reversible) (arm)
   ATP + IDP => pmet_HMR_7893_REV  (nucleus)
   Genes: NME1-NME2 or NME1 or NME2

522. (reversible) (No1)
   3.1584e-07 prot_P15531 [cytosol] + pmet_HMR_7893_REV [nucleus] => ADP [nucleus] + ITP [nucleus]
   Genes: NME1

523. (reversible) (No2)
   3.1584e-07 prot_P22392 [cytosol] + pmet_HMR_7893_REV [nucleus] => ADP [nucleus] + ITP [nucleus]
   Genes: NME2

524. (No2)
   1.055e-07 prot_P22392 [cytosol] + pmet_HMR_7893 [nucleus] => ATP [nucleus] + IDP [nucleus]
   Genes: NME2

525. (arm)
   ADP + dITP => pmet_HMR_7894  (mitochondria)
   Genes: NME1-NME2 or NME3 or NME4 or NME5 or NME7 or AK9 or NME6 or NME1 or NME2

526. (No1)
   3.5476e-07 prot_Q13232 [cytosol] + pmet_HMR_7894 [mitochondria] => ATP [mitochondria] + dIDP [mitochondria]
   Genes: NME3

527. (reversible) (arm)
   ATP + dIDP => pmet_HMR_7894_REV  (mitochondria)
   Genes: NME1-NME2 or NME3 or NME4 or NME5 or NME7 or AK9 or NME6 or NME1 or NME2

528. (reversible) (No1)
   3.1584e-07 prot_Q13232 [cytosol] + pmet_HMR_7894_REV [mitochondria] => ADP [mitochondria] + dITP [mitochondria]
   Genes: NME3

529. (reversible) (No2)
   3.1584e-07 prot_O00746 [cytosol] + pmet_HMR_7894_REV [mitochondria] => ADP [mitochondria] + dITP [mitochondria]
   Genes: NME4

530. (reversible) (No3)
   5.5556e-07 prot_P56597 [cytosol] + pmet_HMR_7894_REV [mitochondria] => ADP [mitochondria] + dITP [mitochondria]
   Genes: NME5

531. (reversible) (No4)
   3.1584e-07 prot_Q9Y5B8 [cytosol] + pmet_HMR_7894_REV [mitochondria] => ADP [mitochondria] + dITP [mitochondria]
   Genes: NME7

532. (reversible) (No5)
   5.5556e-07 prot_Q5TCS8 [cytosol] + pmet_HMR_7894_REV [mitochondria] => ADP [mitochondria] + dITP [mitochondria]
   Genes: AK9

533. (reversible) (No6)
   3.1584e-07 prot_O75414 [cytosol] + pmet_HMR_7894_REV [mitochondria] => ADP [mitochondria] + dITP [mitochondria]
   Genes: NME6

534. (reversible) (No7)
   3.1584e-07 prot_P15531 [cytosol] + pmet_HMR_7894_REV [mitochondria] => ADP [mitochondria] + dITP [mitochondria]
   Genes: NME1

535. (reversible) (No8)
   3.1584e-07 prot_P22392 [cytosol] + pmet_HMR_7894_REV [mitochondria] => ADP [mitochondria] + dITP [mitochondria]
   Genes: NME2

536. (No2)
   3.5476e-07 prot_O00746 [cytosol] + pmet_HMR_7894 [mitochondria] => ATP [mitochondria] + dIDP [mitochondria]
   Genes: NME4

537. (No3)
   5.5556e-07 prot_P56597 [cytosol] + pmet_HMR_7894 [mitochondria] => ATP [mitochondria] + dIDP [mitochondria]
   Genes: NME5

538. (No4)
   3.5476e-07 prot_Q9Y5B8 [cytosol] + pmet_HMR_7894 [mitochondria] => ATP [mitochondria] + dIDP [mitochondria]
   Genes: NME7

539. (No5)
   5.5556e-07 prot_Q5TCS8 [cytosol] + pmet_HMR_7894 [mitochondria] => ATP [mitochondria] + dIDP [mitochondria]
   Genes: AK9

540. (No6)
   3.5476e-07 prot_O75414 [cytosol] + pmet_HMR_7894 [mitochondria] => ATP [mitochondria] + dIDP [mitochondria]
   Genes: NME6

541. (No7)
   3.5476e-07 prot_P15531 [cytosol] + pmet_HMR_7894 [mitochondria] => ATP [mitochondria] + dIDP [mitochondria]
   Genes: NME1

542. (No8)
   1.055e-07 prot_P22392 [cytosol] + pmet_HMR_7894 [mitochondria] => ATP [mitochondria] + dIDP [mitochondria]
   Genes: NME2

543. (arm)
   ADP + ITP => pmet_HMR_7895  (mitochondria)
   Genes: NME1-NME2 or NME3 or NME4 or NME5 or NME7 or AK9 or NME6 or NME1 or NME2

544. (No1)
   3.5476e-07 prot_Q13232 [cytosol] + pmet_HMR_7895 [mitochondria] => ATP [mitochondria] + IDP [mitochondria]
   Genes: NME3

545. (reversible) (arm)
   ATP + IDP => pmet_HMR_7895_REV  (mitochondria)
   Genes: NME1-NME2 or NME3 or NME4 or NME5 or NME7 or AK9 or NME6 or NME1 or NME2

546. (reversible) (No1)
   3.1584e-07 prot_Q13232 [cytosol] + pmet_HMR_7895_REV [mitochondria] => ADP [mitochondria] + ITP [mitochondria]
   Genes: NME3

547. (reversible) (No2)
   3.1584e-07 prot_O00746 [cytosol] + pmet_HMR_7895_REV [mitochondria] => ADP [mitochondria] + ITP [mitochondria]
   Genes: NME4

548. (reversible) (No3)
   5.5556e-07 prot_P56597 [cytosol] + pmet_HMR_7895_REV [mitochondria] => ADP [mitochondria] + ITP [mitochondria]
   Genes: NME5

549. (reversible) (No4)
   3.1584e-07 prot_Q9Y5B8 [cytosol] + pmet_HMR_7895_REV [mitochondria] => ADP [mitochondria] + ITP [mitochondria]
   Genes: NME7

550. (reversible) (No5)
   5.5556e-07 prot_Q5TCS8 [cytosol] + pmet_HMR_7895_REV [mitochondria] => ADP [mitochondria] + ITP [mitochondria]
   Genes: AK9

551. (reversible) (No6)
   3.1584e-07 prot_O75414 [cytosol] + pmet_HMR_7895_REV [mitochondria] => ADP [mitochondria] + ITP [mitochondria]
   Genes: NME6

552. (reversible) (No7)
   3.1584e-07 prot_P15531 [cytosol] + pmet_HMR_7895_REV [mitochondria] => ADP [mitochondria] + ITP [mitochondria]
   Genes: NME1

553. (reversible) (No8)
   3.1584e-07 prot_P22392 [cytosol] + pmet_HMR_7895_REV [mitochondria] => ADP [mitochondria] + ITP [mitochondria]
   Genes: NME2

554. (No2)
   3.5476e-07 prot_O00746 [cytosol] + pmet_HMR_7895 [mitochondria] => ATP [mitochondria] + IDP [mitochondria]
   Genes: NME4

555. (No3)
   5.5556e-07 prot_P56597 [cytosol] + pmet_HMR_7895 [mitochondria] => ATP [mitochondria] + IDP [mitochondria]
   Genes: NME5

556. (No4)
   3.5476e-07 prot_Q9Y5B8 [cytosol] + pmet_HMR_7895 [mitochondria] => ATP [mitochondria] + IDP [mitochondria]
   Genes: NME7

557. (No5)
   5.5556e-07 prot_Q5TCS8 [cytosol] + pmet_HMR_7895 [mitochondria] => ATP [mitochondria] + IDP [mitochondria]
   Genes: AK9

558. (No6)
   3.5476e-07 prot_O75414 [cytosol] + pmet_HMR_7895 [mitochondria] => ATP [mitochondria] + IDP [mitochondria]
   Genes: NME6

559. (No7)
   3.5476e-07 prot_P15531 [cytosol] + pmet_HMR_7895 [mitochondria] => ATP [mitochondria] + IDP [mitochondria]
   Genes: NME1

560. (No8)
   1.055e-07 prot_P22392 [cytosol] + pmet_HMR_7895 [mitochondria] => ATP [mitochondria] + IDP [mitochondria]
   Genes: NME2

561. (No1)
   ADP [mitochondria] + dCMP [mitochondria] + H+ [mitochondria] + 8.5208e-05 prot_P27707 [cytosol] => ATP [mitochondria] + deoxycytidine [mitochondria]
   Genes: DCK

562. (reversible) (No1)
   ATP [mitochondria] + deoxycytidine [mitochondria] + 0.00069444 prot_P27707 [cytosol] => ADP [mitochondria] + dCMP [mitochondria] + H+ [mitochondria]
   Genes: DCK

563. (No1)
   adenosine + Pi + 2.5253e-06 prot_P00491 => adenine + ribose-1-phosphate  (cytosol)
   Genes: PNP

564. (reversible) (No1)
   adenine + ribose-1-phosphate + 2.5253e-06 prot_P00491 => adenosine + Pi  (cytosol)
   Genes: PNP